Lysine biosynthesis in Tissierella Yu-01

Genome GCF_029537395.1 (Tissierellia); 6 of 12 orthologous groups present.

- MetL1, Aspartate kinase (COG0527; EC 2.7.2.4): P3962_RS05540 (WP_277721308.1, 325 aa), P3962_RS11895 (WP_277721755.1, 441 aa)
  L-aspartate + ATP = 4-phospho-L-aspartate + ADP
- Asd, Aspartate-semialdehyde dehydrogenase (COG0136; EC 1.2.1.11): P3962_RS05535 (WP_277721307.1, 336 aa), P3962_RS11900 (WP_277719667.1, 330 aa)
  L-aspartate 4-semialdehyde + phosphate + NADP(+) = 4-phospho-L-aspartate + NADPH + H(+)
- DapA, 4-hydroxy-tetrahydrodipicolinate synthase (COG0329; EC 4.3.3.7): P3962_RS05530 (WP_277721306.1, 291 aa), P3962_RS10035 (WP_277719305.1, 304 aa), P3962_RS12505 (WP_277719784.1, 293 aa)
  L-aspartate 4-semialdehyde + pyruvate = (2S,4S)-4-hydroxy-2,3,4,5-tetrahydrodipicolinate + H2O + H(+)
- AbgB, N-acetyldiaminopimelate deacetylase (COG1473; EC 3.5.1.47): P3962_RS01485 (WP_277720558.1, 398 aa), P3962_RS05450 (WP_277721290.1, 392 aa), P3962_RS05765 (WP_277721352.1, 479 aa), P3962_RS09535 (WP_277719211.1, 390 aa), P3962_RS13095 (WP_277719897.1, 386 aa), P3962_RS14250 (WP_277720144.1, 400 aa)
  N-acetyl-(2S,6S)-2,6-diaminopimelate + H2O = (2S,6S)-2,6-diaminopimelate + acetate
- DapF, Diaminopimelate epimerase (COG0253; EC 5.1.1.7): P3962_RS06630 (WP_277721508.1, 284 aa), P3962_RS13995 (WP_277720095.1, 279 aa)
  (2S,6S)-2,6-diaminopimelate = meso-2,6-diaminopimelate
- ARO8, 2-aminoadipate aminotransferase (COG1167; EC 2.6.1.39): P3962_RS01785 (WP_277720616.1, 473 aa), P3962_RS11435 (WP_277719579.1, 483 aa)
  L-2-aminoadipate + 2-oxoglutarate = 2-oxoadipate + L-glutamate
Not found in this genome: DapB (COG0289), DapD (COG2171), LysA (COG0019), LysX (COG0189), Lys2b (COG3320), Saccharopine reductase (COG1748)
